A KEGG organism pathway
Organism: Candidatus Paraluminiphilus aquimaris (Prokaryotes > Bacteria > other Gammaproteobacteria > Paraluminiphilus)
Derived from the reference map by orthology, which does not show that the pathway is active here.

Reactions
2-Hydroxy-2,4-pentadienoate => 4-Hydroxy-2-oxopentanoate. 2-Hydroxy-2,4-pentadienoate + H2O <=> 4-Hydroxy-2-oxopentanoate (R02601, EC 4.2.1.80). Catalysed by 2-keto-4-pentenoate hydratase: E0F26_01775.
2-(1,2-Epoxy-1,2-dihydrophenyl)acetyl-CoA <=> 2-Oxepin-2(3H)-ylideneacetyl-CoA (R09837, EC 5.3.3.18). Catalysed by 2-(1,2-epoxy-1,2-dihydrophenyl)acetyl-CoA isomerase: E0F26_01415, E0F26_06450, E0F26_07990.
3-Oxo-5,6-dehydrosuberyl-CoA => 5-Carboxy-2-pentenoyl-CoA. 3-Oxo-5,6-dehydrosuberyl-CoA + CoA <=> 5-Carboxy-2-pentenoyl-CoA + Acetyl-CoA (R09839, EC 2.3.1.223). Catalysed by 2-(1,2-epoxy-1,2-dihydrophenyl)acetyl-CoA isomerase: E0F26_01415, E0F26_06450, E0F26_07990.
Phenylpyruvate <=> L-Phenylalanine. L-Phenylalanine + 2-Oxoglutarate <=> Phenylpyruvate + L-Glutamate (R00694, EC 2.6.1.57, 2.6.1.9). Catalysed by histidinol-phosphate aminotransferase: E0F26_06655, E0F26_09755; aromatic-amino-acid transaminase: E0F26_00040.
D-Phenylalanine <=> Phenylpyruvate. D-Phenylalanine + 2-Oxoglutarate <=> Phenylpyruvate + D-Glutamate (R01582, EC 2.6.1.21). Catalysed by D-alanine transaminase: E0F26_07960.
2-Phenylacetamide => Phenylacetic acid. 2-Phenylacetamide + H2O <=> Phenylacetic acid + Ammonia (R02540, EC 3.5.1.4). Catalysed by amidase: E0F26_01545, E0F26_05210, E0F26_12400.
L-Phenylalanine => 2-Phenylacetamide. L-Phenylalanine + Oxygen <=> 2-Phenylacetamide + CO2 (R00698, EC 1.11.1.21). Catalysed by catalase-peroxidase: katG (E0F26_00900).
Phenethylamine <=> Phenylacetaldehyde. Phenethylamine + Oxygen + H2O <=> Phenylacetaldehyde + Ammonia + Hydrogen peroxide (R02613, EC 1.4.3.21). Catalysed by primary-amine oxidase: E0F26_01355.

This pathway is Phenylalanine metabolism - Candidatus Paraluminiphilus aquimaris.
KEGG pathway paqm00360
Class: Metabolism > Amino acid metabolism
